UDP-alpha-D-glucuronate biosynthesis in Shewanella halifaxensis HAW-EB4

Class: Nucleotide-sugar biosynthesis. Proteins placed by automatic annotation (unreviewed entries).

Sub-pathway: UDP-alpha-D-glucuronate from UDP-alpha-D-glucose
Step 1 of 1: UDP-glucose 6-dehydrogenase (EC 1.1.1.22). Genes: Shal_1501 (B0TMJ8)
  UDP-alpha-D-glucose + 2 NAD(+) + H2O = UDP-alpha-D-glucuronate + 2 NADH + 3 H(+) [RHEA:23596]
